9544 (GEMsforTrophicLevels): Pantothenate and CoA biosynthesis
Organism: Macaca mulatta
18 reactions and 14 genes.

- ATP + pantetheine -> ADP + H+ + phosphopantetheine in the mitochondria. HMR_4715 (EC 2.7.1.33, 2.7.1.34), encoded by PANK1 or PANK3 or PANK4 or PANK2. PMID 13163064, 15105273, 15659606.
- H+ + mitoApo-[ACP] + phosphopantetheine -> H2O + mitoACP in the mitochondria. HMR_4499 (EC 3.1.4.14), no gene assigned. PMID 5553404, 5671058.
- ATP + H+ + phosphopantetheine -> dephospho-CoA + PPi in the mitochondria. HMR_4734 (EC 2.7.7.3), encoded by COASY. PMID 11923312, 11994049, 13163064, 15893380.
- ATP + dephospho-CoA -> ADP + CoA + H+ in the mitochondria. HMR_4058 (EC 2.7.1.24), encoded by COASY. PMID 11923312, 11994049, 13163064, 15893380.
- (R)-4-phosphopantothenoyl-cysteine + ADP + H+ <-> ATP + N-pantothenoylcysteine in the mitochondria. HMR_4731 (EC 2.7.1.33), encoded by PANK1 or PANK3 or PANK4 or PANK2. PMID 10625688, 13630913, 15105273, 15659606, 16040613.
- CoA + H2O -> dephospho-CoA + Pi in the lysosome. HMR_7731 (EC 3.1.3.2), encoded by ACP2 or ENSMMUG00000049949.
- ATP + dephospho-CoA -> ADP + CoA + H+ in the cytosol. HMR_3871 (EC 2.7.1.24), encoded by COASY. PMID 11923312, 11994049, 13163064, 15893380.
- [ACP] + H2O -> apo-[ACP] + H+ + phosphopantetheine in the cytosol. HMR_4498 (EC 3.1.4.14), no gene assigned. PMID 220505, 5671058.
- apo-[ACP] + CoA -> [ACP] + H+ + PAP in the cytosol. HMR_4500 (EC 2.7.8.-), encoded by AASDHPPT. PMID 12815048, 4561013.
- ATP + H+ + phosphopantetheine <-> dephospho-CoA + PPi in the cytosol. HMR_4727 (EC 2.7.7.3), encoded by COASY. PMID 11923312, 11994049, 13163064, 15893380.
- dephospho-CoA + H2O -> AMP + 2 H+ + phosphopantetheine in the cytosol. HMR_4732 (EC 3.6.1.9), encoded by ENPP1 or ENPP3. PMID 11579996, 11946484.
- H2O + phosphopantetheine -> pantetheine + Pi in the cytosol. HMR_8792, no gene assigned.
- ATP + pantetheine -> ADP + H+ + phosphopantetheine in the cytosol. HMR_4714 (EC 2.7.1.33, 2.7.1.34), encoded by PANK1 or PANK3 or PANK4 or PANK2. PMID 13163064, 15105273, 15659606.
- H2O + pantetheine <-> cysteamine + pantothenate in the cytosol. HMR_4717 (EC 3.5.1.92), encoded by VNN1 or VNN2. PMID 13163064.
- ATP + pantothenate -> ADP + D-4-phosphopantothenate + H+ in the cytosol. HMR_4718 (EC 2.7.1.33), encoded by PANK1 or PANK3 or PANK4 or PANK2. PMID 10625688, 11923312, 13630913, 15105273, 15659606, 15893380, 16040613, 17242360, 2995137, 2999132, 4337331, 7084227.
- CTP + cysteine + D-4-phosphopantothenate -> (R)-4-phosphopantothenoyl-cysteine + CMP + H+ + PPi in the cytosol. HMR_4723 (EC 6.3.2.5), encoded by PPCS. PMID 11923312, 12906824, 15893380.
- (R)-4-phosphopantothenoyl-cysteine + ADP + H+ <-> ATP + N-pantothenoylcysteine in the cytosol. HMR_4730 (EC 2.7.1.33), encoded by PANK1 or PANK3 or PANK4 or PANK2. PMID 10625688, 13630913, 15105273, 15659606, 16040613.
- H+ + N-pantothenoylcysteine -> CO2 + pantetheine in the cytosol. HMR_4716 (EC 4.1.1.30), encoded by GCDH. PMID 13163064.